Lipopolysaccharide Biosynthesis / Recycling in Desulfurobacterium atlanticum DSM 15668
Subsystem of EMBL GEMs Desulfurobacterium atlanticum DSM 15668, a genome-scale metabolic model of Desulfurobacterium atlanticum DSM 15668. It holds 73 reactions and 23 genes.
The model file names no subsystems; reactions are grouped by the subsystem or pathway that their identifiers have in BiGG, VMH, KEGG or MetaCyc, so a group may be only a fragment of its pathway.

- D-Arabinose 5-phosphate + H2O + Phosphoenolpyruvate => 3-Deoxy-D-manno-octulosonate 8-phosphate + Phosphate in the cytosol. 3-deoxy -D-manno-octulosonic -acid 8-phosphate synthase (EC 2.5.1.55), encoded by WP_089323102.1.
- H2O + 3-Deoxy-D-manno-octulosonate 8-phosphate => 3-Deoxy-D-manno-2-octulosonate + Phosphate in the cytosol. 3-deoxy-manno-octulosonate-8-phosphatase (EC 3.1.3.45), encoded by WP_089322252.1.
- CTP + 3-Deoxy-D-manno-2-octulosonate => CMP-3-deoxy-D-manno-octulosonate + Diphosphate in the cytosol. 3-deoxy-manno-octulosonate cytidylyltransferase (EC 2.7.7.38), encoded by WP_089323107.1.
- CMP-3-deoxy-D-manno-octulosonate + 2,3,2'3'-Tetrakis(beta-hydroxymyristoyl)-D-glucosaminyl-1,6-beta-D-glucosamine 1,4'-bisphosphate => CMP + H+ + KDO-lipid IV(A) in the cytosol. 3-deoxy-D-manno-octulosonic acid transferase (EC 2.4.99.12), encoded by WP_089322060.1.
- CMP-3-deoxy-D-manno-octulosonate + KDO-lipid IV(A) => CMP + H+ + KDO(2)-lipid IV(A) in the cytosol. 3-deoxy-D-manno-octulosonic acid transferase (EC 2.4.99.13), encoded by WP_089322060.1.
- Dodecanoyl-ACP (n-C12:0ACP) + KDO(2)-lipid IV(A) => Acyl carrier protein + KDO(2)-lipid IV(A) with laurate in the cytosol. Endotoxin Synthesis (lauroyl transferase) (EC 2.3.1.241), encoded by WP_089322062.1.
- (R)-3-Hydroxytetradecanoyl-[acyl-carrier protein] + UDP-N-acetyl-D-glucosamine <=> Acyl carrier protein + UDP-3-O-(3-hydroxytetradecanoyl)-N-acetylglucosamine in the cytosol. UDP-N-acetylglucosamine acyltransferase (EC 2.3.1.129), encoded by WP_089322287.1 or (WP_089322287.1 and WP_089323167.1).
- (R)-3-Hydroxytetradecanoyl-[acyl-carrier protein] + UDP-2-N-acetylglucose-2,3-diamine <=> Acyl carrier protein + H+ + UDP-3-N-(3-hydroxytetradecanoyl)-2-N-acetylglucosediamine in the cytosol. UDP-2-N-acetylglucose-2,3-diamine acyltransferase, encoded by WP_089322287.1.
- H2O + UDP-3-N-(3-hydroxytetradecanoyl)-2-N-acetylglucosediamine => Acetate + UDP-3-N-(3-hydroxytetradecanoyl)-glucose-2,3-diamine in the cytosol. UDP-3-N-2-N-acetylglucosediamine deacetylase, no gene assigned.
- (R)-3-Hydroxytetradecanoyl-[acyl-carrier protein] + UDP-3-N-(3-hydroxytetradecanoyl)-glucose-2,3-diamine => Acyl carrier protein + H+ + UDP-2,3-bis(3-hydroxytetradecanoyl)glucosediamine in the cytosol. UDP-3-N-(3-hydroxymyristoyl)glucosediamine 2-N-acyltransferase, encoded by WP_089322215.1.
- 2,3-Bis(3-hydroxytetradecanoyl)-beta-D-glucosediamine 1-phosphate + UDP-2,3-bis(3-hydroxytetradecanoyl)glucosediamine => H+ + UDP + Lipid A Disaccharide (glucosediaminyl) in the cytosol. Lipid A disaccaride synthase (glucosediaminyl), encoded by WP_089323556.1.
- ATP + Lipid A Disaccharide (glucosediaminyl) => ADP + H+ + 2,3,2'3'-Tetrakis(beta-hydroxymyristoyl)-D-glucosaminyl-1,6-beta-D-glucosediaminyl 1,4'-bisphosphate in the cytosol. Tetraacyldisaccharide 4'kinase (glucosediaminyl), encoded by WP_089322061.1.
- CMP-3-deoxy-D-manno-octulosonate + 2,3,2'3'-Tetrakis(beta-hydroxymyristoyl)-D-glucosaminyl-1,6-beta-D-glucosediaminyl 1,4'-bisphosphate => CMP + H+ + KDO-lipid IV(A) (glucosediaminyl) in the cytosol. 3-deoxy-D-manno-octulosonic acid transferase (glucosediaminyl), encoded by WP_089322060.1.
- CMP-3-deoxy-D-manno-octulosonate + KDO-lipid IV(A) (glucosediaminyl) => CMP + H+ + KDO(2)-lipid IV(A) (glucosediaminyl) in the cytosol. 3-deoxy-D-manno-octulosonic acid transferase (glucosediaminyl), encoded by WP_089322060.1.
- Dodecanoyl-ACP (n-C12:0ACP) + KDO(2)-lipid IV(A) (glucosediaminyl) => Acyl carrier protein + KDO(2)-lipid IV(A) with laurate (glucosediaminyl) in the cytosol. Endotoxin Synthesis (lauroyl transferase) (glucosediaminyl), encoded by WP_089322062.1.
- Myristoyl-ACP (n-C14:0ACP) + KDO(2)-lipid IV(A) with laurate (glucosediaminyl) => Acyl carrier protein + KDO(2)-lipid (A) (glucosediaminyl) in the cytosol. Endotoxin Synthesis (myristoyl transferase) (glucosediaminyl), no gene assigned.
- ADP-L-glycero-D-manno-heptose + KDO(2)-lipid (A) (glucosediaminyl) => ADP + H+ + Heptosyl-kdo2-lipidA (glucosediaminyl) in the cytosol. Heptosyltransferase I (LPS core synthesis) (glucosediaminyl), no gene assigned.
- ADP-L-glycero-D-manno-heptose + Heptosyl-kdo2-lipidA (glucosediaminyl) => ADP + H+ + Heptosyl-heptosyl-kdo2-lipidA (glucosediaminyl) in the cytosol. Heptosyltransferase II (LPS core synthesis) (glucosediaminyl), encoded by WP_089323761.1.
- UDPglucose + Heptosyl-heptosyl-kdo2-lipidA (glucosediaminyl) => H+ + UDP + Glucosyl-heptosyl-heptosyl-kdo2-lipidA (glucosediamine) in the cytosol. Glucosyltransferase (LPS core synthesis) (glucosediamine) (glucosyl-(1->4Hep1)-heptosyl-(1->3)-heptosyl-(1->5)-kdo2-lipidA), encoded by WP_089322946.1.
- ADP-L-glycero-D-manno-heptose + Glucosyl-heptosyl-heptosyl-kdo2-lipidA (glucosediamine) => ADP + H+ + Heptosyl-glucosyl-heptosyl-heptosyl-kdo2-lipidA (glucosediamine) in the cytosol. Heptosyltransferase (LPS core synthesis) (glucosediamine) (heptosyl-(1->3Hep2)-glucosyl-(1->4Hep1)-heptosyl-(1->3)-heptosyl-(1->5)-kdo2-lipidA), no gene assigned.
- ATP [cytosol] + H2O [cytosol] + Heptosyl-glucosyl-heptosyl-heptosyl-kdo2-lipidA (glucosediamine) [cytosol] => ADP [cytosol] + H+ [cytosol] + Phosphate [cytosol] + Heptosyl-glucosyl-heptosyl-heptosyl-kdo2-lipidA (glucosediamine) [periplasm]. Geobacter metallireucens modelified lipid A transport via ABC system (periplasm), encoded by WP_089322658.1.
- Undecaprenyl phosphate-4-amino-4-deoxy-L-arabinose + Heptosyl-glucosyl-heptosyl-heptosyl-kdo2-lipidA (glucosediamine) => Undecaprenyl phosphate + 4-Amino-4-deoxy-L-arabinose modified core oligosaccharide lipid A (G. metallireducens, variant 2) in the periplasm. 4-amino-4-deoxy-L-arabinotransferase (LPS lipid A modification, periplasmic face of membrane)), encoded by WP_089322544.1.
- ATP [cytosol] + H2O [cytosol] + 4-Amino-4-deoxy-L-arabinose modified core oligosaccharide lipid A (G. metallireducens, variant 2) [periplasm] => ADP [cytosol] + H+ [cytosol] + Phosphate [cytosol] + 4-Amino-4-deoxy-L-arabinose modified core oligosaccharide lipid A (G. metallireducens, variant 2) [extracellular space]. G. metallireducens core lipid A transport via ABC system (periplasm to extracellular), no gene assigned.
- Undecaprenyl phosphate [periplasm] => Undecaprenyl phosphate [cytosol]. Undecaprenyl phosphate transport (cytoplasm to periplasm), no gene assigned.
- H2O + UDP-2,3-bis(3-hydroxytetradecanoyl)glucosediamine => 2 H+ + UMP + 2,3-Bis(3-hydroxytetradecanoyl)-beta-D-glucosediamine 1-phosphate in the cytosol. UDP-N-2,N-3-di-(3-hydroxyacyl)glucosediamine pyrophosphatase, no gene assigned.
- H2O + UDP-3-O-(3-hydroxytetradecanoyl)-N-acetylglucosamine => Acetate + UDP-3-O-(3-hydroxytetradecanoyl)-D-glucosamine in the cytosol. UDP-3-O-acetylglucosamine deacetylase (EC 3.5.1.108), encoded by WP_089322126.1.
- (R)-3-Hydroxytetradecanoyl-[acyl-carrier protein] + UDP-3-O-(3-hydroxytetradecanoyl)-D-glucosamine => Acyl carrier protein + H+ + UDP-2,3-bis(3-hydroxytetradecanoyl)glucosamine in the cytosol. UDP-3-O-(3-hydroxymyristoyl)glucosamine acyltransferase (EC 2.3.1.191), encoded by WP_089322215.1.
- 2,3-Bis(3-hydroxytetradecanoyl)-beta-D-glucosaminyl 1-phosphate + UDP-2,3-bis(3-hydroxytetradecanoyl)glucosamine => H+ + Lipid A Disaccharide + UDP in the cytosol. Lipid A disaccaride synthase (EC 2.4.1.182), encoded by WP_089323556.1.
- ATP + Lipid A Disaccharide => ADP + H+ + 2,3,2'3'-Tetrakis(beta-hydroxymyristoyl)-D-glucosaminyl-1,6-beta-D-glucosamine 1,4'-bisphosphate in the cytosol. Tetraacyldisaccharide 4'kinase (EC 2.7.1.130), encoded by WP_089322061.1.
- H2O + UDP-2,3-bis(3-hydroxytetradecanoyl)glucosamine => 2 H+ + 2,3-Bis(3-hydroxytetradecanoyl)-beta-D-glucosaminyl 1-phosphate + UMP in the cytosol. UDP-sugar hydrolase (EC 3.6.1.54), no gene assigned.
- KDO(2)-lipid IV(A) with laurate + Myristoyl-ACP (n-C14:0ACP) => Acyl carrier protein + KDO(2)-lipid (A) in the cytosol. Endotoxin Synthesis (myristoyl transferase) (EC 2.3.1.243), no gene assigned.
- ADP-L-glycero-D-manno-heptose + KDO(2)-lipid (A) => ADP + H+ + Heptosyl-kdo2-lipidA in the cytosol. Heptosyltransferase I (LPS core synthesis) (EC 2.4), no gene assigned.
- ADP-L-glycero-D-manno-heptose + Heptosyl-kdo2-lipidA => ADP + H+ + Heptosyl-heptosyl-kdo2-lipidA in the cytosol. Heptosyltransferase II (LPS core synthesis) (EC 2), encoded by WP_089323761.1.
- Heptosyl-heptosyl-kdo2-lipidA + UDPglucose => H+ + UDP + Glucosyl-heptosyl-heptosyl-kdo2-lipidA in the cytosol. Glucosyltransferase (LPS core synthesis) (glucosyl-(1->4Hep1)-heptosyl-(1->3)-heptosyl-(1->5)-kdo2-lipidA), encoded by WP_089322946.1.
- ADP-L-glycero-D-manno-heptose + Glucosyl-heptosyl-heptosyl-kdo2-lipidA => ADP + H+ + Heptosyl-glucosyl-heptosyl-heptosyl-kdo2-lipidA in the cytosol. Heptosyltransferase (LPS core synthesis) (heptosyl-(1->3Hep2)-glucosyl-(1->4Hep1)-heptosyl-(1->3)-heptosyl-(1->5)-kdo2-lipidA), no gene assigned.
- ATP [cytosol] + H2O [cytosol] + Heptosyl-glucosyl-heptosyl-heptosyl-kdo2-lipidA [cytosol] => ADP [cytosol] + H+ [cytosol] + Phosphate [cytosol] + Heptosyl-glucosyl-heptosyl-heptosyl-kdo2-lipidA [periplasm]. Geobacter metallireucens modelified lipid A transport via ABC system (periplasm), encoded by WP_089322658.1.
- Undecaprenyl phosphate-4-amino-4-deoxy-L-arabinose + Heptosyl-glucosyl-heptosyl-heptosyl-kdo2-lipidA => Undecaprenyl phosphate + 4-Amino-4-deoxy-L-arabinose modified core oligosaccharide lipid A (G. metallireducens, variant 1) in the periplasm. 4-amino-4-deoxy-L-arabinotransferase (LPS lipid A modification, periplasmic face of membrane)), encoded by WP_089322544.1.
- ATP [cytosol] + H2O [cytosol] + 4-Amino-4-deoxy-L-arabinose modified core oligosaccharide lipid A (G. metallireducens, variant 1) [periplasm] => ADP [cytosol] + H+ [cytosol] + Phosphate [cytosol] + 4-Amino-4-deoxy-L-arabinose modified core oligosaccharide lipid A (G. metallireducens, variant 1) [extracellular space]. G. metallireducens core lipid A transport via ABC system (periplasm to extracellular), no gene assigned.
- ATP + Heptosyl-heptosyl-kdo2-lipidA => ADP + H+ + Phospho-heptosyl-heptosyl-kdo2-lipidA in the cytosol. LPS heptose kinase I (LPS core synthesis), no gene assigned.
- ADP-L-glycero-D-manno-heptose + Phospho-heptosyl-heptosyl-kdo2-lipidA => ADP + H+ + Heptosyl-phospho-heptosyl-heptosyl-kdo2-lipidA in the cytosol. Heptosyltransferase III (LPS core synthesis), encoded by WP_089323684.1.
- ATP + Heptosyl-phospho-heptosyl-heptosyl-kdo2-lipidA => ADP + H+ + Phospho-heptosyl-phospho-heptosyl-heptosyl-kdo2-lipidA in the cytosol. LPS heptose kinase II (LPS core synthesis), no gene assigned.
- CMP-3-deoxy-D-manno-octulosonate + Phospho-heptosyl-phospho-heptosyl-heptosyl-kdo2-lipidA => CMP + H+ + Kdo-phospho-heptosyl-phospho-heptosyl-heptosyl-kdo2-lipidA in the cytosol. 3-deoxy-D-manno-octulosonic acid transferase III (LPS core biosynthesis), no gene assigned.
- DTDP-L-rhamnose + Kdo-phospho-heptosyl-phospho-heptosyl-heptosyl-kdo2-lipidA => DTDP + H+ + Inner core oligosaccharide lipid A (E coli) in the cytosol. Rhamnosyltransferase I (LPS core biosynthesis), no gene assigned.
- Inner core oligosaccharide lipid A (E coli) + UDPglucose => Glucosyl-inner core oligosaccharide lipid A + H+ + UDP in the cytosol. Glucosyltransferase I (LPS core synthesis), no gene assigned.
- Glucosyl-inner core oligosaccharide lipid A + UDPglucose => Galactosyl-glucosyl-inner core oligosaccharide lipid A + H+ + UDP in the cytosol. Galactosyltransferase I (LPS core synthesis), no gene assigned.
- Galactosyl-glucosyl-inner core oligosaccharide lipid A + UDPglucose => Glucosyl-galactosyl-glucosyl-inner core oligosaccharide lipid A + H+ + UDP in the cytosol. Glucosyltransferase II (LPS core synthesis), no gene assigned.
- Glucosyl-galactosyl-glucosyl-inner core oligosaccharide lipid A + UDPglucose => Glucosyl-glucosyl-galactosyl-glucosyl-inner core oligosaccharide lipid A + H+ + UDP in the cytosol. Glucosyltransferase III (LPS core synthesis), no gene assigned.
- ADP-L-glycero-D-manno-heptose + Glucosyl-glucosyl-galactosyl-glucosyl-inner core oligosaccharide lipid A => ADP + Core oligosaccharide lipid A + H+ in the cytosol. Heptosyltransferase IV (LPS core synthesis) (EC 2.4.1.56), no gene assigned.
- ATP [cytosol] + Core oligosaccharide lipid A [cytosol] + H2O [cytosol] => ADP [cytosol] + H+ [cytosol] + Phosphate [cytosol] + Core oligosaccharide lipid A [periplasm]. Core oligosaccharide lipid A transport via ABC system (periplasm), encoded by WP_089322658.1.
- Core oligosaccharide lipid A + Undecaprenyl diphosphate => Core oligosaccharide lipid A diphosphate + Undecaprenyl phosphate in the periplasm. Lipid A core kinase (periplasm), no gene assigned.
- ATP [cytosol] + H2O [cytosol] + Core oligosaccharide lipid A diphosphate [periplasm] => ADP [cytosol] + H+ [cytosol] + Phosphate [cytosol] + Core oligosaccharide lipid A diphosphate [extracellular space]. Core oligosaccharide lipid A diphosphate transport via ABC system (periplasm to extracellular), no gene assigned.
- Core oligosaccharide lipid A + (O16 antigen)x4 undecaprenyl diphosphate => H+ + (O16 antigen)x4 core oligosaccharide lipid A + Undecaprenyl diphosphate in the periplasm. O16 anitgen (x4) ligase (periplasm), no gene assigned.
- (O16 antigen)x4 core oligosaccharide lipid A [periplasm] => (O16 antigen)x4 core oligosaccharide lipid A [extracellular space]. O16 antigen (x4) core oligosaccharide lipid A transport (periplasm to extracellular), no gene assigned.
- ATP [cytosol] + H2O [cytosol] + KDO(2)-lipid (A) [cytosol] => ADP [cytosol] + H+ [cytosol] + Phosphate [cytosol] + KDO(2)-lipid (A) [periplasm]. Lipid A transport via ABC system (periplasm), encoded by WP_089322658.1.
- KDO(2)-lipid (A) [periplasm] => KDO(2)-lipid (A) [extracellular space]. Lipid A transport via vector (periplasm to extracellular), no gene assigned.
- Acetyl-CoA + Rhamanosyl-N-acetylglucosamyl-undecaprenyl diphosphate => O-acetyl-rhamanosyl-N-acetylglucosamyl-undecaprenyl diphosphate + CoA in the cytosol. Rhamanosyl-N-acetylglucosamyl-undecaprenyl diphosphate O-acetyltransferase (LPS O16 antigen biosynthesis), no gene assigned.
- O-acetyl-rhamanosyl-N-acetylglucosamyl-undecaprenyl diphosphate + UDPglucose => Glucosyl-O-acetyl-rhamanosyl-N-acetylglucosamyl-undecaprenyl diphosphate + H+ + UDP in the cytosol. Glucosyltransferase I (LPS O16 antigen biosynthesis), no gene assigned.
- Glucosyl-O-acetyl-rhamanosyl-N-acetylglucosamyl-undecaprenyl diphosphate + UDP-D-galacto-1,4-furanose => Galactofuranosyl-glucosyl-O-acetyl-rhamanosyl-N-acetylglucosamyl-undecaprenyl diphosphate + H+ + UDP in the cytosol. Galactofuranosyltransferase (LPS O16 antigen biosynthesis), no gene assigned.
- Galactofuranosyl-glucosyl-O-acetyl-rhamanosyl-N-acetylglucosamyl-undecaprenyl diphosphate + UDPglucose => H+ + O16 antigen undecaprenyl diphosphate + UDP in the cytosol. Glucosyltransferase II (LPS O16 antigen biosynthesis), no gene assigned.
- O16 antigen undecaprenyl diphosphate [cytosol] => O16 antigen undecaprenyl diphosphate [periplasm]. O16 antigen (flippase, cytoplasm to periplasm), encoded by WP_089322195.1.
- 2 O16 antigen undecaprenyl diphosphate => H+ + (O16 antigen)x2 undecaprenyl diphosphate + Undecaprenyl diphosphate in the periplasm. O16 antigen polymerase (periplasm), no gene assigned.
- (O16 antigen)x2 undecaprenyl diphosphate + O16 antigen undecaprenyl diphosphate => H+ + (O16 antigen)x3 undecaprenyl diphosphate + Undecaprenyl diphosphate in the periplasm. O16 antigen polymerase (periplasm), no gene assigned.
- (O16 antigen)x3 undecaprenyl diphosphate + O16 antigen undecaprenyl diphosphate => H+ + (O16 antigen)x4 undecaprenyl diphosphate + Undecaprenyl diphosphate in the periplasm. O16 antigen polymerase (periplasm), no gene assigned.
- Sedoheptulose 7-phosphate => D-Glycero-D-manno-heptose 7-phosphate in the cytosol. Sedoheptulose 7-phosphate isomerase (EC 5.3.1.28), encoded by WP_089322186.1.
- ATP + D-Glycero-D-manno-heptose 7-phosphate => ADP + D-Glycero-D-manno-heptose 1,7-bisphosphate + H+ in the cytosol. D-glycero-D-manno-heptose 7-phosphate kinase, encoded by WP_089322185.1.
- D-Glycero-D-manno-heptose 1,7-bisphosphate + H2O => D-Glycero-D-manno-heptose 1-phosphate + Phosphate in the cytosol. D-glycero-D-manno-heptose 1,7-bisphosphate phosphatase, encoded by WP_089323557.1.
- ATP + D-Glycero-D-manno-heptose 1-phosphate + H+ => ADP-D-glycero-D-manno-heptose + Diphosphate in the cytosol. D-glycero-D-manno-hepose 1-phosphate adenyltransferase (EC 2.7.7.70), encoded by WP_089322185.1.
- ADP-D-glycero-D-manno-heptose => ADP-L-glycero-D-manno-heptose in the cytosol. ADP-D-glycero-D-manno-heptose epimerase (EC 5.1.3.20), encoded by WP_089322184.1 or WP_089322787.1 or WP_089322996.1.
- NAD+ + UDP-N-acetyl-D-glucosamine <=> H+ + NADH + UDP-2-acetamido-2-deoxy-alpha-D-ribo-hexopyranos-3-ulose in the cytosol. UDP-N-acetylglucosamine 3-dehydrogenase, NAD-dependent, no gene assigned.
- L-Glutamate + UDP-2-acetamido-2-deoxy-alpha-D-ribo-hexopyranos-3-ulose <=> 2-Oxoglutarate + UDP-2-N-acetylglucose-2,3-diamine in the cytosol. UDP-2-acetamido-2-deoxy-alpha-D-ribo-hexopyranos-3-ulose 3-aminotransferase, no gene assigned.
- L-Glutamate + UDP-4-keto-pyranose <=> 2-Oxoglutarate + Uridine 5''-diphospho-{beta}-4-deoxy-4-amino-L-arabinose in the cytosol. UDP-4''-ketopentose:UDP-4-amino-4-deoxy-L-arabinose aminotransferase (EC 2.6.1.87), no gene assigned.
- NAD+ + UDP-D-glucuronate => CO2 + NADH + UDP-4-keto-pyranose in the cytosol. UDP-glucuronate C-4'' decarboxylase (EC 1.1.1.305), no gene assigned.
- Undecaprenyl phosphate-4-amino-4-deoxy-L-arabinose [cytosol] => Undecaprenyl phosphate-4-amino-4-deoxy-L-arabinose [periplasm]. Transport (cytoplasm to periplasm), no gene assigned.

Genes: WP_089322184.1, WP_089322787.1, WP_089322996.1, WP_089322658.1, WP_089322062.1, WP_089322946.1, WP_089322185.1, WP_089323557.1, WP_089323761.1, WP_089323684.1, WP_089323107.1, WP_089322252.1, WP_089323102.1, WP_089322544.1, WP_089323556.1, WP_089322060.1, WP_089322195.1, WP_089322186.1, WP_089322061.1, WP_089322215.1, WP_089322287.1, WP_089323167.1, WP_089322126.1